D-erythroascorbate biosynthesis in Exophiala spinifera

Class: Cofactor biosynthesis. Proteins placed by automatic annotation (unreviewed entries).

Sub-pathway: dehydro-D-arabinono-1,4-lactone from D-arabinose
Step 2 of 2: D-arabinono-1,4-lactone oxidase (EC 1.1.3.37). Genes: PV08_02967 (A0A0D2BI87)
  D-arabinono-1,4-lactone + O2 = dehydro-D-arabinono-1,4-lactone + H2O2 + H(+) [RHEA:23756]
